Organism: Tumebacillus avium. Proteins placed by automatic annotation (unreviewed entries).

Member: tRNA (guanine(46)-N(7))-methyltransferase (EC 2.1.1.33). Genes: trmB (CBW65_02345, A0A1Y0IKR6)
  guanosine(46) in tRNA + S-adenosyl-L-methionine = N(7)-methylguanosine(46) in tRNA + S-adenosyl-L-homocysteine [RHEA:42708]

Pathway: N(7)-methylguanine-tRNA biosynthesis (trna modification) in Tumebacillus avium.
